Iron uptake and transport in root vascular system

Organism: Solanum tuberosum
Source: Plant Reactome R-STU-9025727; GO: iron ion transport (GO:0006826)

Inferred computationally, by protein orthology, from the curated rice pathway; names of forms and residue numbers follow that pathway's proteins.

Parent pathway: Response to iron deficiency

Steps (the source gives no order; links and order are inferred where one step's product is used by another), forming a cycle whose starting point here is arbitrary:

Step 1. Fe(III)-DMA influx through YSL15 membrane transporter
Inputs: Fe(III)-DMA [extracellular region]
Outputs: Fe(III)-DMA [cytosol]
Where:
  Fe(III)-DMA = complex of 2'-deoxymugineic acid, Fe3+
Followed by: step 2

Step 2. Export of Fe(III)-DMA from xylem cell to extracellular space
Inputs: Fe(III)-DMA [cytosol]
Outputs: Fe(III)-DMA [extracellular region]
Followed by: step 1, step 3, step 4

Step 3. Fe(III)-DMA influx through YSL16 membrane transporter
Inputs: Fe(III)-DMA [extracellular region]
Outputs: Fe(III)-DMA [cytosol]
Catalysed by: Homologues of YSL15 [plasma membrane], iron chelate transmembrane transporter activity
Where:
  Homologues of YSL15 = any of LOC102599824, LOC102591089
Followed by: step 2

Step 4. Import of Fe(III)-DMA from extracellular space to phloem cell
Inputs: Fe(III)-DMA [extracellular region]
Outputs: Fe(III)-DMA [cytosol]
Followed by: step 2

Step 5. Export of Fe(II)-NA from xylem cell to extracellular space
Inputs: Fe(II)-NA [cytosol]
Outputs: Fe(II)-NA [extracellular region]
Where:
  Fe(II)-NA = complex of nicotianamine, Fe2+
  nicotianamine = (S,S,S)-nicotianamine
Followed by: step 6

Step 6. Import of Fe(II)-NA from extracelluar space to phloem cell
Inputs: Fe(II)-NA [extracellular region]
Outputs: Fe(II)-NA [cytosol]
Catalysed by: Homologues of YSL15 [plasma membrane], iron-nicotianamine transmembrane transporter activity
Followed by: step 5

Step 7. DMA efflux mediated by TOM1
Inputs: 2'-deoxymugineic acid [cytosol]
Outputs: 2'-deoxymugineic acid [extracellular region]
Catalysed by: Homologues of TOM2 [plasma membrane], transmembrane transporter activity
Where:
  Homologues of TOM2 = any of LOC102598702, LOC102592224, PGSC0003DMG400027509, PGSC0003DMG401003297

Step 8. Fe(II) influx through NRAMP1 membrane transporter
Inputs: Fe2+ [extracellular region]
Outputs: Fe2+ [cytosol]
Catalysed by: LOC102584518 [plasma membrane], iron ion transmembrane transporter activity

Step 9. DMA efflux mediated by TOM2
Inputs: 2'-deoxymugineic acid [cytosol]
Outputs: 2'-deoxymugineic acid [extracellular region]
Catalysed by: Homologues of TOM2 [plasma membrane], transmembrane transporter activity

Members (7): LOC102584518, LOC102591089, LOC102592224, LOC102598702, LOC102599824, PGSC0003DMG400027509, PGSC0003DMG401003297